Organism: Brassica rapa
Source: MapMan bin assignment (PLAZA 5.0)

Genes assigned to this bin (2):
- BraA04t16182Z
- BraA09t40274Z

MapMan bin: Photosynthesis > photophosphorylation > photosystem I > assembly and maintenance > assembly factor (PSA3)
Identifier: 1.1.4.3.8
Parent bin: Photosynthesis > photophosphorylation > photosystem I > assembly and maintenance
